Exchange and demand reactions in Photobacterium phosphoreum
Subsystem of Photobacterium_phosphoreum_A38_bc82_testmultiplegenomes (TheMEMOLab/SalmonMicrobialGenomeAtlas_SMGA), a genome-scale metabolic model of Photobacterium phosphoreum. It holds 8 reactions.

Boundary reactions, extracellular space, both ways: 2 Aminoethyl phosphonate; N-Acetylmuramate; Methane; Enterochelin; Fe(III)dicitrate; Fe-enterobactin; Tungstate.

Boundary reactions, cytosol, both ways: S-Adenosyl-4-methylthio-2-oxobutanoate.